Integrated stress response (ISR) signaling pathway - Paramagnetospirillum magneticum
KEGG pathway mag04156
Organism: Paramagnetospirillum magneticum (Prokaryotes > Bacteria > Alphaproteobacteria > Paramagnetospirillum)
The steps and any description are KEGG's general ones. This genome's genes are matched to them by orthology.
Class: Cellular Processes > Cell growth and death

## Genes
  amb4343: Molecular chaperone, HSP90 family [K04079]
  amb4440: Molecular chaperone [K04043]
  amb0203: Chaperonin GroEL [K04077; EC 5.6.1.7]
  amb1228: Uncharacterized protein [K07232; EC 4.3.2.7]
  amb4449: Uncharacterized protein involved in cation transport [K07232; EC 4.3.2.7]
